Lysosome - Rhizobium lentis
KEGG pathway rln04142
Organism: Rhizobium lentis (Prokaryotes > Bacteria > Alphaproteobacteria > Rhizobium)
Projected from a reference pathway through KEGG orthologs, so not all of it need apply to this organism.
Class: Cellular Processes > Transport and catabolism

Lysosomes are membrane-delimited organelles in animal cells serving as the cell's main digestive compartment to which all sorts of macromolecules are delivered for degradation. They contain more than 40 hydrolases in an acidic environment (pH of about 5). After synthesis in the ER, lysosomal enzymes are decorated with mannose-6-phosphate residues, which are recognized by mannose-6-phosphate receptors in the trans-Golgi network. They are packaged into clathrin-coated vesicles and are transported to late endosomes. Substances for digestion are acquired by the lysosomes via a series of processes including endocytosis, phagocytosis, and autophagy.

## Genes
  J0663_28490: glycosyl hydrolase [K01217; EC 3.2.1.76]
  J0663_23460: alpha-L-fucosidase [K01206; EC 3.2.1.51]
  J0663_28450: alpha-L-fucosidase [K01206; EC 3.2.1.51]
  J0663_06395: beta-N-acetylhexosaminidase [K12373; EC 3.2.1.52]
  J0663_27040: beta-N-acetylhexosaminidase [K12373; EC 3.2.1.52]
  J0663_08245: glycoside hydrolase family 2 protein [K01192; EC 3.2.1.25]
  J0663_11145: glycoside hydrolase family 2 protein [K01192; EC 3.2.1.25]
  J0663_21880: glycoside hydrolase family 2 protein [K01192; EC 3.2.1.25]
